# Bordetella parapertussis I301

Carbohydrate-active enzymes of this genome, by CAZy family (locus or protein name [GenBank protein]).
Taxonomy ID: 519
Lineage: cellular organisms; Bacteria; Pseudomonadati; Pseudomonadota; Betaproteobacteria; Burkholderiales; Alcaligenaceae; Bordetella
Glycoside Hydrolases (GH) in 15 proteins; GlycosylTransferases (GT) in 39 proteins; Carbohydrate Esterases (CE) in 3 proteins; Carbohydrate-Binding Modules (CBM) in 5 proteins

GH3 (1): FYB02_13125 (NagZ) [QGD00247.1]
GH23 (2): FYB02_05890 [QGC98980.1]; FYB02_01045 [QGC98113.1]
GH23+CBM50+CBM50 (1): FYB02_19560 [QGD01398.1]
GH31 (1): FYB02_18960 [QGD01294.1]
GH73 (1): FYB02_14510 (FlgJ) [QGD00485.1]
GH77 (1): FYB02_07330 (MalQ) [QGC99233.1]
GH102 (1): FYB02_21130 [QGD01688.1]
GH103 (2): FYB02_16170 [QGD00773.1]; FYB02_15875 (MltB) [QGD00722.1]
GHnc (3): FYB02_09895 [QGC99667.1]; FYB02_20580 [QGD01588.1]; FYB02_14185 (MltG) [QGD00427.1]
GT1 (1): FYB02_02465 [QGC98377.1]
GT2 (5): FYB02_10300 (PgaC) [QGC99736.1]; FYB02_06995 [QGC99173.1]; FYB02_19495 [QGD01386.1]; FYB02_18290 [QGD01172.1]; FYB02_13420 [QGD00295.1]
GT4 (16): FYB02_00785 [QGC98064.1]; FYB02_00465 [QGC98004.1]; FYB02_04055 [QGC98655.1]; FYB02_01005 [QGC98105.1]; FYB02_07015 [QGC99177.1]; FYB02_04060 [QGC98656.1]; FYB02_04045 [QGC98653.1]; FYB02_00705 [QGC98050.1]; FYB02_04065 [QGC98657.1]; FYB02_01110 [QGC98126.1]; FYB02_00770 [QGC98061.1]; FYB02_13415 [QGD00294.1]; FYB02_13430 [QGD00297.1]; FYB02_13400 [QGD00291.1]; FYB02_21500 [QGD01756.1]; FYB02_00750 [QGD01948.1]
GT5 (1): FYB02_07370 (GlgA) [QGC99235.1]
GT9 (2): FYB02_00810 (WaaC) [QGC98069.1]; FYB02_13385 [QGD00288.1]
GT19 (1): FYB02_14275 (LpxB) [QGD00442.1]
GT28 (1): FYB02_19090 (MurG) [QGD01319.1]
GT30 (1): FYB02_00815 [QGC98070.1]
GT51 (4): FYB02_00380 [QGC97988.1]; FYB02_08960 (PbpC) [QGD02016.1]; FYB02_13815 [QGD00366.1]; FYB02_20010 (MtgA) [QGD01481.1]
GT104 (1): FYB02_09915 (EarP) [QGC99671.1]
GT119 (2): FYB02_19095 (FtsW) [QGD01320.1]; FYB02_20645 (RodA) [QGD01600.1]
GT121 (1): FYB02_17670 [QGD01055.1]
GTnc (3): FYB02_00680 [QGC98045.1]; FYB02_00745 [QGC98057.1]; FYB02_17675 [QGD01056.1]
CE4 (1): FYB02_03515 [QGC98561.1]
CE4+GH153 (1): FYB02_10295 (PgaB) [QGC99735.1]
CE11 (1): FYB02_19060 [QGD01313.1]
CBM48+GH13 (1): FYB02_07355 (GlgB) [QGC99234.1]
CBM50 (3): FYB02_00115 [QGC97937.1]; FYB02_06565 [QGC99101.1]; FYB02_02575 (LysM) [QGC98394.1]